DTDP-L-rhamnose biosynthesis in Pedobacter cryophilus

Class: Carbohydrate biosynthesis. Proteins placed by automatic annotation (unreviewed entries).

Member: dTDP-4-dehydrorhamnose 3,5-epimerase (EC 5.1.3.13). Genes: rfbC (FA046_00795, A0A4U1C4G1)
  dTDP-4-dehydro-6-deoxy-alpha-D-glucose = dTDP-4-dehydro-beta-L-rhamnose [RHEA:16969]
Member: dTDP-4-dehydrorhamnose reductase (EC 1.1.1.133). Genes: FA046_05650 (A0A4U1BZF7)
  dTDP-beta-L-rhamnose + NADP(+) = dTDP-4-dehydro-beta-L-rhamnose + NADPH + H(+) [RHEA:21796]
